# Protein biosynthesis > organelle machinery > mitochondrial ribosome > large ribosomal subunit proteome > component mtRPL1

Organism: Saccharum spontaneum
Source: MapMan bin assignment (PLAZA 5.0)

Genes assigned to this bin (4):
Sspon.08G0007720-1A Sspon.08G0007720-1P Sspon.08G0007720-2B Sspon.08G0007720-2P

Identifier: 17.7.1.1.1
Parent bin: Protein biosynthesis > organelle machinery > mitochondrial ribosome > large ribosomal subunit proteome
